7-cyano-7-deazaguanine biosynthesis in Thermodesulfobacterium commune DSM 2178

Class: Purine metabolism. Proteins placed by automatic annotation (unreviewed entries).

Member: 6-carboxytetrahydropterin synthase (EC 4.1.2.50). Genes: HL41_03300 (A0A075WSP4)
  7,8-dihydroneopterin 3'-triphosphate + H2O = 6-carboxy-5,6,7,8-tetrahydropterin + triphosphate + acetaldehyde + 2 H(+) [RHEA:27966]
Member: 7-carboxy-7-deazaguanine synthase (EC 4.3.99.3). Genes: queE (HL41_03305, A0A075WYZ2)
  6-carboxy-5,6,7,8-tetrahydropterin + H(+) = 7-carboxy-7-carbaguanine + NH4(+) [RHEA:27974]
Member: 7-cyano-7-deazaguanine synthase (EC 6.3.4.20). Genes: queC (HL41_00590, A0A075WSR1)
  7-carboxy-7-carbaguanine + NH4(+) + 2 ATP = 7-cyano-7-carbaguanine + 2 AMP + 2 diphosphate + 2 H(+) [RHEA:27982]
